Organism: Ligilactobacillus salivarius, genome GCF_900094615.1 (Bacilli); 3 of 9 orthologous groups of one pathway present.

- PncB, Nicotinate phosphoribosyltransferase (COG1488; EC 6.3.4.21): BQ1177_RS01705 (WP_087118363.1, 488 aa)
  5-phospho-alpha-D-ribose 1-diphosphate + nicotinate + ATP + H2O = nicotinate beta-D-ribonucleotide + ADP + phosphate + diphosphate
- NadD, Nicotinate mononucleotide adenylyltransferase (COG1057; EC 2.7.7.18): BQ1177_RS07025 (WP_003705901.1, 210 aa)
  nicotinate beta-D-ribonucleotide + ATP + H(+) = deamido-NAD(+) + diphosphate
- NadE, NAD+ synthase (COG0171; EC 6.3.1.5): BQ1177_RS01700 (WP_011476239.1, 275 aa)
  deamido-NAD(+) + NH4(+) + ATP = AMP + diphosphate + NAD(+) + H(+)
Not found in this genome: NadB (COG0029), NadA (COG0379), NadC (COG0157), NadR (COG1056), PncC (COG1546), NadR3 (COG3172)

Pathway or system: NAD biosynthesis.
